Secondary metabolism > terpenoids > methylerythritol phosphate (MEP) pathway > 1-deoxy-D-xylulose 5-phosphate reductase (DXR)
Panicum hallii, MapMan bin assignment (PLAZA 5.0)

Identifier: 9.1.2.3
Parent bin: Secondary metabolism > terpenoids > methylerythritol phosphate (MEP) pathway

Genes assigned to this bin (2):
- Pahal.5G442600
- Pahal.6G211200
